A KEGG organism pathway
Organism: Pyrobaculum oguniense (Prokaryotes > Archaea > Thermoproteota > Pyrobaculum)
The steps and any description are KEGG's general ones. This genome's genes are matched to them by orthology.

[Reaction sequence 1]
Step 1: Pyruvate => (S)-2-Acetolactate. (S)-2-Acetolactate + CO2 <=> 2 Pyruvate (R00226, EC 2.2.1.6). Catalysed by acetolactate synthase I/II/III large subunit: Pogu_0410, Pogu_2595; acetolactate synthase II small subunit: Pogu_0411.
Step 2: (S)-2-Acetolactate <=> 3-Hydroxy-3-methyl-2-oxobutanoic acid (R05071, EC 1.1.1.86). Catalysed by ketol-acid reductoisomerase: Pogu_0412.
Step 3: 3-Hydroxy-3-methyl-2-oxobutanoic acid <=> (R)-2,3-Dihydroxy-3-methylbutanoate. (R)-2,3-Dihydroxy-3-methylbutanoate + NADP+ <=> 3-Hydroxy-3-methyl-2-oxobutanoic acid + NADPH + H+ (R04440, EC 1.1.1.86). Catalysed by ketol-acid reductoisomerase: Pogu_0412.
Alternative to steps 2-3: (S)-2-Acetolactate => (R)-2,3-Dihydroxy-3-methylbutanoate. (R)-2,3-Dihydroxy-3-methylbutanoate + NADP+ <=> (S)-2-Acetolactate + NADPH + H+ (R04439, EC 1.1.1.86). Catalysed by ketol-acid reductoisomerase: Pogu_0412.
Step 4: (R)-2,3-Dihydroxy-3-methylbutanoate => 3-Methyl-2-oxobutanoic acid. (R)-2,3-Dihydroxy-3-methylbutanoate <=> 3-Methyl-2-oxobutanoic acid + H2O (R04441, EC 4.2.1.9). Catalysed by dihydroxy-acid dehydratase: Pogu_2593.
Step 5: 3-Methyl-2-oxobutanoic acid => L-Valine. L-Valine + 2-Oxoglutarate <=> 3-Methyl-2-oxobutanoic acid + L-Glutamate (R01214, EC 2.6.1.42). Catalysed by branched-chain amino acid aminotransferase: Pogu_0413.
Step 6: New starting compound: 2-Oxobutanoate => (S)-2-Aceto-2-hydroxybutanoate. Pyruvate + 2-Oxobutanoate <=> (S)-2-Aceto-2-hydroxybutanoate + CO2 (R08648, EC 2.2.1.6). Catalysed by acetolactate synthase I/II/III large subunit: Pogu_0410, Pogu_2595; acetolactate synthase II small subunit: Pogu_0411.
Step 7: (S)-2-Aceto-2-hydroxybutanoate <=> (R)-3-Hydroxy-3-methyl-2-oxopentanoate (R05069, EC 1.1.1.86). Catalysed by ketol-acid reductoisomerase: Pogu_0412.
Step 8: (R)-3-Hydroxy-3-methyl-2-oxopentanoate <=> (R)-2,3-Dihydroxy-3-methylpentanoate. (R)-2,3-Dihydroxy-3-methylpentanoate + NADP+ <=> (R)-3-Hydroxy-3-methyl-2-oxopentanoate + NADPH + H+ (R05068, EC 1.1.1.86). Catalysed by ketol-acid reductoisomerase: Pogu_0412.
Step 9: (R)-2,3-Dihydroxy-3-methylpentanoate => (S)-3-Methyl-2-oxopentanoic acid. (R)-2,3-Dihydroxy-3-methylpentanoate <=> (S)-3-Methyl-2-oxopentanoic acid + H2O (R05070, EC 4.2.1.9). Catalysed by dihydroxy-acid dehydratase: Pogu_2593.
Step 10: (S)-3-Methyl-2-oxopentanoic acid => L-Isoleucine. L-Isoleucine + 2-Oxoglutarate <=> (S)-3-Methyl-2-oxopentanoic acid + L-Glutamate (R02199, EC 2.6.1.42). Catalysed by branched-chain amino acid aminotransferase: Pogu_0413.

[Reaction sequence 2]
Step 1: 3-Methyl-2-oxobutanoic acid + Acetyl-CoA => alpha-Isopropylmalate. alpha-Isopropylmalate + CoA <=> Acetyl-CoA + 3-Methyl-2-oxobutanoic acid + H2O (R01213, EC 2.3.3.13). Catalysed by 2-isopropylmalate synthase: Pogu_0027, Pogu_0061, Pogu_0065.
Step 2: alpha-Isopropylmalate <=> (2R,3S)-3-Isopropylmalate. alpha-Isopropylmalate <=> 2-Isopropylmaleate + H2O (R03968, EC 4.2.1.33). Catalysed by 3-isopropylmalate/(R)-2-methylmalate dehydratase large subunit: Pogu_0067; 3-isopropylmalate/(R)-2-methylmalate dehydratase small subunit: Pogu_0062. Then: (2R,3S)-3-Isopropylmalate <=> 2-Isopropylmaleate + H2O (R04001, EC 4.2.1.33). Catalysed by 3-isopropylmalate/(R)-2-methylmalate dehydratase large subunit: Pogu_0067; 3-isopropylmalate/(R)-2-methylmalate dehydratase small subunit: Pogu_0062.
Step 3: (2R,3S)-3-Isopropylmalate => 4-Methyl-2-oxopentanoate. (2R,3S)-3-Isopropylmalate + NAD+ <=> (2S)-2-Isopropyl-3-oxosuccinate + NADH + H+ (R04426, EC 1.1.1.85). Catalysed by 3-isopropylmalate dehydrogenase: Pogu_0060. Then: 4-Methyl-2-oxopentanoate + CO2 <=> (2S)-2-Isopropyl-3-oxosuccinate (R01652). Non-enzymatic.

[Reaction sequence 3 (genes listed for only part of it)]
Step 1: Pyruvate => (R)-2-Methylmalate. Reaction R07399. No gene is listed for this step.
Step 2: (R)-2-Methylmalate => 2-Methylmaleate. (R)-2-Methylmalate <=> 2-Methylmaleate + H2O (R03896, EC 4.2.1.35). Catalysed by 3-isopropylmalate/(R)-2-methylmalate dehydratase large subunit: Pogu_0067; 3-isopropylmalate/(R)-2-methylmalate dehydratase small subunit: Pogu_0062.
Step 3: 2-Methylmaleate => D-erythro-3-Methylmalate. 2-Methylmaleate + H2O <=> D-erythro-3-Methylmalate (R03898, EC 4.2.1.35). Catalysed by 3-isopropylmalate/(R)-2-methylmalate dehydratase large subunit: Pogu_0067; 3-isopropylmalate/(R)-2-methylmalate dehydratase small subunit: Pogu_0062.
Step 4: D-erythro-3-Methylmalate => 2-Oxobutanoate. 2-Oxobutanoate + CO2 + NADH + H+ <=> D-erythro-3-Methylmalate + NAD+ (R00994, EC 1.1.1.85). Catalysed by 3-isopropylmalate dehydrogenase: Pogu_0060.

[Further reactions]
L-Threonine => 2-Oxobutanoate. L-Threonine <=> 2-Oxobutanoate + Ammonia (R00996, EC 4.3.1.19). Catalysed by threonine dehydratase: Pogu_0681.
L-Leucine <=> 4-Methyl-2-oxopentanoate. L-Leucine + 2-Oxoglutarate <=> 4-Methyl-2-oxopentanoate + L-Glutamate (R01090, EC 2.6.1.42). Catalysed by branched-chain amino acid aminotransferase: Pogu_0413.

[Compounds on the reference map, across all species]
Pyruvate; Acetyl-CoA; 2-Oxobutanoate; L-Leucine; 3-Methyl-2-oxobutanoic acid; L-Valine; L-Threonine; 4-Methyl-2-oxopentanoate; L-Isoleucine; (S)-3-Methyl-2-oxopentanoic acid; 2-Methylmaleate; alpha-Isopropylmalate; (R)-2-Methylmalate; 2-Isopropylmaleate; 3-Hydroxy-3-methyl-2-oxobutanoic acid; (2S)-2-Isopropyl-3-oxosuccinate; (R)-2,3-Dihydroxy-3-methylbutanoate; (2R,3S)-3-Isopropylmalate; (S)-2-Aceto-2-hydroxybutanoate; (R)-2,3-Dihydroxy-3-methylpentanoate; (S)-2-Acetolactate; D-erythro-3-Methylmalate; (R)-3-Hydroxy-3-methyl-2-oxopentanoate

This pathway is Valine, leucine and isoleucine biosynthesis - Pyrobaculum oguniense.
KEGG pathway pog00290
Class: Metabolism > Amino acid metabolism

[Modules complete in this genome]
Valine/isoleucine biosynthesis, pyruvate => valine / 2-oxobutanoate => isoleucine (M00019)
Isoleucine biosynthesis, threonine => 2-oxobutanoate => isoleucine (M00570)
Leucine biosynthesis, 2-oxoisovalerate => 2-oxoisocaproate (M00432)

[Related pathways]
Glycine, serine and threonine metabolism; Valine, leucine and isoleucine degradation; Pyruvate metabolism
